Organism: Oryza sativa ssp. japonica
Source: MapMan bin assignment (PLAZA 5.0)

Genes assigned to this bin (2):
- LOC4332942 (uncharacterized LOC4332942)
- LOC4344017 (uncharacterized LOC4344017)

MapMan bin: Protein biosynthesis > ribosome biogenesis > small ribosomal subunit (SSU) > SSU processome > pre-40S ribosomal subunit nuclear export > export factor (Ltv1)
Identifier: 17.1.3.2.2.1
Parent bin: Protein biosynthesis > ribosome biogenesis > small ribosomal subunit (SSU) > SSU processome > pre-40S ribosomal subunit nuclear export
